Organism: Arabidopsis thaliana
Source: PlantRegMap
Method: promoter motif matches that lie in conserved elements or pass the FunTFBS conservation filter

Targets with a functional binding site (FunTFBS) (27):
AFB2, AT1G24388, AT1G26270, AT3G11760, AT3G27410, AT3G54830, AT5G11090, AUR1, CCR1, CYP78A10, EMB2816, FC2, FUS3, GRP7, HAT3, HB23, HB34, NDL2, OZF2, PDV2, PMDH1, PUM6, ROC1, ROC3, SPP1,
TIR1, XERICO

Targets with a motif in a conserved element (51):
AFB3, AIB, AT1G11572, AT1G15385, AT1G24200, AT1G32690, AT1G33370, AT1G51110, AT1G61667, AT1G72460, AT1G79600, AT1G79910, AT2G21130, AT2G34357, AT2G46040, AT3G17060, AT3G29431, AT3G50825, AT3G55190, AT3G61198, AT3G63090, AT4G22810, AT4G34660, AT5G02815, AT5G11425,
AT5G14230, AT5G16680, AT5G25280, AT5G43820, AT5G43822, CBF4, CCR2, EMB1144, EMB3108, ERF53, FLA8, GAE5, HB30, HB6, HGO, HWI1, IM, LAC2, OZF1, PCK1, PI4K GAMMA 7, PP2AA2, RGP2, ROC5, RTFL14,
TPI

Regulon: GT-1 targets
Transcription factor gene: AT1G13450
Family: Trihelix
Product: Homeodomain-like superfamily protein
